Carbohydrate-active enzymes of one genome, by CAZy family (locus or protein name [GenBank protein]).
Glycoside Hydrolases (GH) in 18 proteins; GlycosylTransferases (GT) in 43 proteins; Carbohydrate Esterases (CE) in 3 proteins; Carbohydrate-Binding Modules (CBM) in 2 proteins

GH2
  Selsp_1879 [AEC00833.1]
GH3
  Selsp_0302 [AEB99276.1]
GH13
  Selsp_1885 [AEC00839.1]
GH18
  Selsp_0182 [AEB99159.1]
GH23
  Selsp_0651 [AEB99620.1]
  Selsp_1097 [AEC00057.1]
  Selsp_1697 [AEC00653.1]
GH32
  Selsp_2014 [AEC00963.1]
  Selsp_2055 [AEC01002.1]
GH36
  Selsp_1874 [AEC00828.1]
GH84
  Selsp_1425 [AEC00383.1]
GH170
  Selsp_1090 [AEC00050.1]
GH191
  Selsp_2165 [AEC01111.1]
GHnc
  Selsp_0086 [AEB99065.1]
  Selsp_0808 [AEB99772.1]
GT2
  Selsp_0039 [AEB99022.1]
  Selsp_0180 [AEB99157.1]
  Selsp_0530 [AEB99502.1]
  Selsp_1144 [AEC00104.1]
  Selsp_1571 [AEC00527.1]
  Selsp_0343 [AEB99316.1]
  Selsp_0529 [AEB99501.1]
  Selsp_0533 [AEB99505.1]
  Selsp_1011 [AEB99971.1]
  Selsp_2215 [AEC01161.1]
GT2+GT2
  Selsp_0330 [AEB99303.1]
  Selsp_0331 [AEB99304.1]
  Selsp_0336 [AEB99309.1]
  Selsp_0531 [AEB99503.1]
GT4
  Selsp_0041 [AEB99024.1]
  Selsp_0043 [AEB99026.1]
  Selsp_0395 [AEB99367.1]
  Selsp_2168 [AEC01114.1]
GT5
  Selsp_2026 [AEC00975.1]
GT9
  Selsp_0345 [AEB99318.1]
  Selsp_0390 [AEB99362.1]
  Selsp_0391 [AEB99363.1]
  Selsp_0397 [AEB99369.1]
  Selsp_2181 [AEC01127.1]
GT11
  Selsp_2154 [AEC01101.1]
GT17
  Selsp_0401 [AEB99373.1]
GT19
  Selsp_1903 [AEC00856.1]
GT26
  Selsp_1147 [AEC00107.1]
GT28
  Selsp_0882 [AEB99846.1]
  Selsp_1820 [AEC00775.1]
GT30
  Selsp_1901 [AEC00854.1]
GT35
  Selsp_2028 [AEC00977.1]
GT41
  Selsp_0333 [AEB99306.1]
  Selsp_0437 [AEB99409.1]
  Selsp_1708 [AEC00664.1]
GT41+GT41+GT41
  Selsp_0332 [AEB99305.1]
GT51
  Selsp_1026 [AEB99985.1]
  Selsp_1083 [AEC00043.1]
GT119
  Selsp_1575 [AEC00531.1]
  Selsp_0424 [AEB99396.1]
  Selsp_1112 [AEC00072.1]
GT121
  Selsp_0500 [AEB99472.1]
GTnc
  Selsp_0058 [AEB99040.1]
CE4
  Selsp_0299 [AEB99273.1]
CE9
  Selsp_0466 [AEB99438.1]
CE11
  Selsp_1907 (possible fragment) [AEC00860.1]
CBM34+GH13+GH77
  Selsp_2025 [AEC00974.1]
CBM48+GH13
  Selsp_2027 [AEC00976.1]

The entry described above is Selenomonas sputigena ATCC 35185.